753.27 (emmamglass/PATHGENN): Exchange and demand reactions
Organism: Pasteurella canis
49 reactions.

Boundary reactions, extracellular, both ways: Co2+; Mn2+; D-Fructose; Adenosine; Oxaloacetate; Na+; PAN; BIOT; Tetrathionate; Pyridoxol; L-Alanine; L-Valine; Phosphate; Thiamin; L-Tryptophan; L-Leucine; Fe2+; K+; Ca2+; Citrulline; Folate; Deoxycytidine; Guanosine; L-Methionine; L-Histidine; Mg; Riboflavin; L-Phenylalanine; Citrate; L-Proline; Cl-; H2O; H+; Sulfite; methymenaquinol 7; L-Arginine; L-Asparagine; L-Aspartate; L-Cysteine; L-Glutamine; L-Glutamate; Glycine; L-Isoleucine; L-Lysine; L-Serine; L-Threonine; L-Tyrosine; D-Glucose.
Boundary reactions, cytosol, leaves the system: Biomass.